RNA biosynthesis > RNA polymerase II-dependent transcription > transcription elongation > ELONGATOR transcription elongation complex > component ELP1
Triticum aestivum, MapMan bin assignment (PLAZA 5.0)

Identifier: 15.3.5.2.1
Parent bin: RNA biosynthesis > RNA polymerase II-dependent transcription > transcription elongation > ELONGATOR transcription elongation complex

Genes assigned to this bin (3):
- LOC123052409 (elongator complex protein 1)
- LOC123188251 (elongator complex protein 1)
- LOC123044539 (elongator complex protein 1)
